A KEGG organism pathway
Organism: Clostridium gelidum (Prokaryotes > Bacteria > Clostridia > Clostridium)
Derived from the reference map by orthology, which does not show that the pathway is active here.

Genes
  secY (psyc5s11_01860): protein translocase subunit SecY [K03076]
  psyc5s11_01530: hypothetical protein [K03073]
  secG (psyc5s11_09140): preprotein translocase subunit SecG [K03075]
  secD (psyc5s11_31910): protein translocase subunit SecD [K03072]
  secF (psyc5s11_31900): protein-export membrane protein SecF [K03074]
  psyc5s11_31930: hypothetical protein [K03210]
  oxaA1 (psyc5s11_55410): membrane protein insertase YidC [K03217]
  secA (psyc5s11_05960): protein translocase subunit SecA [K03070; EC 7.4.2.8]
  ffh (psyc5s11_41230): signal recognition particle protein [K03106; EC 3.6.5.4]
  ftsY (psyc5s11_41250): signal recognition particle receptor FtsY [K03110]
  arsA (psyc5s11_42610): arsenic-transporting ATPase [K01551; EC 7.3.2.7, 7.3.-.-]
  psyc5s11_42630: arsenic-transporting ATPase [K01551; EC 7.3.2.7, 7.3.-.-]
  psyc5s11_24970: signal peptidase I [K03100; EC 3.4.21.89]
  psyc5s11_26910: hypothetical protein [K03100; EC 3.4.21.89]
  psyc5s11_26920: signal peptidase I [K03100; EC 3.4.21.89]
  psyc5s11_51340: hypothetical protein [K03100; EC 3.4.21.89]
  psyc5s11_51350: S26 family signal peptidase [K03100; EC 3.4.21.89]
  psyc5s11_52560: hypothetical protein [K03101; EC 3.4.23.36]

Name of this pathway: Protein export - Clostridium gelidum
KEGG pathway cgel03060
Class: Genetic Information Processing > Folding, sorting and degradation

The protein export is the active transport of proteins from the cytoplasm to the exterior of the cell, or to the periplasmic compartment in Gram-negative bacteria. The sec dependent pathway is the general protein export system that transports newly synthesized proteins into or across the cell membrane. The translocation channel is formed from a conserved trimeric membrane protein complex, called the Sec61/SecY complex. The twin-arginine translocation (Tat) pathway is another protein transport system that transports folded proteins in bacteria, archaea, and chloroplasts. Many Tat systems comprise three functionally different membrane proteins, TatA, TatB, and TatC, but TatA and TatE seem to have overlapping functions, with TatA having by far the more important role.
